Organism: Citrus clementina
Source: MapMan bin assignment (PLAZA 5.0)

Genes assigned to this bin (1):
- LOC18054726 (eukaryotic translation initiation factor 3 subunit K)

MapMan bin: Protein biosynthesis > translation initiation > Pre-Initiation Complex (PIC) module > eIF3 mRNA-to-PIC binding complex > component eIF3k
Identifier: 17.4.1.3.11
Parent bin: Protein biosynthesis > translation initiation > Pre-Initiation Complex (PIC) module > eIF3 mRNA-to-PIC binding complex
